Lipoprotein biosynthesis (N-acyl transfer) in Phenylobacterium kunshanense

Class: Protein modification. Proteins placed by automatic annotation (unreviewed entries).

Member: apolipoprotein N-acyltransferase (EC 2.3.1.269). Genes: lnt (DJ019_07050, A0A328BKJ9)
  N-terminal S-1,2-diacyl-sn-glyceryl-L-cysteinyl-[lipoprotein] + a glycerophospholipid = N-acyl-S-1,2-diacyl-sn-glyceryl-L-cysteinyl-[lipoprotein] + a 2-acyl-sn-glycero-3-phospholipid + H(+) [RHEA:48228]
